Phospholipid biosynthesis in Escherichia coli O157 H7 str Sakai

Genome GCF_000008865.2 (Gammaproteobacteria); 8 of 8 orthologous groups present.

- PlsB, Glycerol-3-phosphate O-acyltransferase (COG2937; EC 2.3.1.15): ECs_5024 (NP_313051.2, 807 aa)
- PlsC, 1-acyl-sn-glycerol-3-phosphate acyltransferase (COG0204; EC 2.3.1.51): ECs_3693 (NP_311720.1, 719 aa), ECs_3902 (NP_311929.1, 245 aa), ECs_4327 (NP_312354.2, 273 aa), ECs_4785 (NP_312812.1, 310 aa)
- CdsA, CDP-diglyceride synthetase (COG0575; EC 2.7.7.41): ECs_0177 (NP_308204.3, 275 aa)
- Cls, Phosphatidylserine/phosphatidylglycerophosphate/cardiolipin synthase (COG1502; EC 2.7.8.8): ECs_0867 (NP_308894.1, 413 aa), ECs_1424 (NP_309451.3, 493 aa), ECs_1749 (NP_309776.1, 486 aa), ECs_3452 (NP_311479.2, 451 aa)
- Psd, Phosphatidylserine decarboxylase (COG0688; EC 4.1.1.65): ECs_5139 (NP_313166.1, 322 aa)
- PgsA, Phosphatidylglycerophosphate synthase (COG0558; EC 2.7.8.5): ECs_2010 (NP_310037.2, 201 aa), ECs_2464 (NP_310491.2, 206 aa), ECs_2650 (NP_310677.1, 182 aa)
- PgpA, Phosphatidylglycerophosphatase A (COG1267; EC 3.1.3.27): ECs_0471 (NP_308498.1, 171 aa)
- PgpB, Membrane-associated phospholipid phosphatase (COG0671; EC 3.1.3.27): ECs_0921 (NP_308948.1, 198 aa), ECs_1851 (NP_309878.1, 254 aa), ECs_2013 (NP_310040.2, 438 aa)
